A KEGG organism pathway
Organism: Tunturiibacter gelidiferens (Prokaryotes > Bacteria > Acidobacteriota > Tunturiibacter)
Genes are placed on KEGG's reference pathway by orthology. The organism may not use every step.
Only part of this genome's gene assignments is listed here.

Interactions and regulation (reference wiring, genes placed by orthology):
* Key: -> activation, -| inhibition, => induced expression, =| repressed expression, --- binding, -+- dissociation, ..> indirect effect, -/- lost interaction, ... state change.
* RBB81_00545 [acrA] group (RBB81_00545 [acrA], RBB81_00790 [acrA], RBB81_01100 [acrA], RBB81_21860 [acrA]) --- RBB81_03315 [tolC]/RBB81_12885 [tolC]/RBB81_19035 [tolC]
* lpxA -> KDO2-lipid A

Genes:
* lpxA (RBB81_03730): UDP-N-acetylglucosamine acyltransferase [K00677; EC 2.3.1.129]
* RBB81_00545: efflux RND transporter periplasmic adaptor subunit [K03585]
* RBB81_00790: efflux RND transporter periplasmic adaptor subunit [K03585]
* RBB81_01100: efflux RND transporter periplasmic adaptor subunit [K03585]
* RBB81_21860: efflux RND transporter periplasmic adaptor subunit [K03585]
* RBB81_11505: peptidylprolyl isomerase [K03767; EC 5.2.1.8]
* RBB81_08865: ATP-binding protein [K07640; EC 2.7.13.3]
* RBB81_03315: TolC family protein [K12340]
* RBB81_12885: TolC family protein [K12340]
* RBB81_19035: TolC family protein [K12340]

Name of this pathway: Cationic antimicrobial peptide (CAMP) resistance - Tunturiibacter gelidiferens
KEGG pathway tgi01503
Class: Human Diseases > Drug resistance: antimicrobial

Cationic antimicrobial peptides (CAMPs) play an important role in host defense against microbial infection and are key components of the innate immune response. These are found among all classes of life ranging from prokaryotes to humans. In addition to the natural peptides, thousands of synthetic variants have been produced. CAMPs weaken the integrity of the bacterial inner and outer membranes and subsequently kill bacterial cells. On the other hand, bacteria have developed a number of mechanisms against CAMPs. These resistance mechanisms include decreased affinity to CAMPs by substitution of anionic cell surface constituents with cationic molecules; biosynthesis and crosslinking of cell envelope components; external trapping mechanisms that bind or neutralize the CAMPs by direct secretion of proteins, or the release of CAMPs binding molecules from the host cell surface; membrane efflux pumps; and production of peptidases.
